RNA processing > messenger ribonucleoparticle (mRNP) export > TREX/THO mRNP trafficking complex > UAP56-associated mRNA export factor (MOS11)
Setaria viridis, MapMan bin assignment (PLAZA 5.0)

Identifier: 16.10.1.4
Parent bin: RNA processing > messenger ribonucleoparticle (mRNP) export > TREX/THO mRNP trafficking complex

Genes assigned to this bin (1):
- LOC117837821 (uncharacterized LOC117837821)
